Cysteine and methionine metabolism - Methanocaldococcus fervens
KEGG pathway mfe00270
Organism: Methanocaldococcus fervens (Prokaryotes > Archaea > Methanobacteriota > Methanocaldococcus)
The steps and any description are KEGG's general ones. This genome's genes are matched to them by orthology.
Class: Metabolism > Amino acid metabolism

[Methionine biosynthesis, aspartate => homoserine => methionine (module M00017, partly present)]
(1) L-Aspartate => 4-Phospho-L-aspartate. ATP + L-Aspartate <=> ADP + 4-Phospho-L-aspartate (R00480, EC 2.7.2.4). Catalysed by aspartate kinase: Mefer_1354.
(2) 4-Phospho-L-aspartate => L-Aspartate 4-semialdehyde. L-Aspartate 4-semialdehyde + Orthophosphate + NADP+ <=> 4-Phospho-L-aspartate + NADPH + H+ (R02291, EC 1.2.1.11). Catalysed by aspartate-semialdehyde dehydrogenase: Mefer_0474.
(3) L-Aspartate 4-semialdehyde <=> L-Homoserine. L-Homoserine + NAD+ <=> L-Aspartate 4-semialdehyde + NADH + H+ (R01773, EC 1.1.1.3). Catalysed by homoserine dehydrogenase: Mefer_0316. Alternatively: L-Homoserine + NADP+ <=> L-Aspartate 4-semialdehyde + NADPH + H+ (R01775, EC 1.1.1.3). Catalysed by homoserine dehydrogenase: Mefer_0316.
(4) L-Homoserine <=> O-Succinyl-L-homoserine. Reaction R01777. No gene is listed for this step.
(5) O-Succinyl-L-homoserine => L-Cystathionine. Reaction R03260. No gene is listed for this step.
(6) From the product of step 3: L-Homoserine => O-Phospho-L-homoserine. ATP + L-Homoserine <=> ADP + O-Phospho-L-homoserine (R01771, EC 2.7.1.39). Catalysed by homoserine kinase: Mefer_0018.
(7) O-Phospho-L-homoserine => L-Cystathionine. Reaction R13363. No gene is listed for this step.
(8) L-Cystathionine => L-Homocysteine. Reaction R01286. No gene is listed for this step.
(9) L-Homocysteine => L-Methionine. 5-Methyltetrahydropteroyltri-L-glutamate + L-Homocysteine <=> Tetrahydropteroyltri-L-glutamate + L-Methionine (R04405, EC 2.1.1.14). Catalysed by 5-methyltetrahydropteroyltriglutamate--homocysteine methyltransferase: Mefer_1219.

[Methionine degradation (module M00035, partly present)]
(1) L-Methionine => S-Adenosyl-L-methionine. Orthophosphate + Diphosphate + S-Adenosyl-L-methionine <=> ATP + L-Methionine + H2O (R00177, EC 2.5.1.6). Catalysed by S-adenosylmethionine synthetase: Mefer_0283.
(2) S-Adenosyl-L-methionine => S-Adenosyl-L-homocysteine. S-Adenosyl-L-methionine + DNA cytosine <=> S-Adenosyl-L-homocysteine + 5-Methylcytosine in DNA (R04858, EC 2.1.1.37). Catalysed by DNA (cytosine-5)-methyltransferase 1: Mefer_0804, Mefer_1100.
(3) S-Adenosyl-L-homocysteine => L-Homocysteine. Reaction R00192. No gene is listed for this step.
(4) L-Serine + L-Homocysteine => L-Cystathionine. Reaction R01290. No gene is listed for this step.

[Further reactions]
S-Adenosyl-L-methionine => S-Adenosylmethioninamine. S-Adenosyl-L-methionine + H+ <=> S-Adenosylmethioninamine + CO2 (R00178, EC 4.1.1.50). Catalysed by S-adenosylmethionine decarboxylase: Mefer_1278.
S-Adenosylmethioninamine => 5'-Methylthioadenosine. S-Adenosylmethioninamine + Putrescine <=> 5'-Methylthioadenosine + Spermidine (R01920, EC 2.5.1.16). Catalysed by spermidine synthase: Mefer_1279.
S-Methyl-5-thio-D-ribose 1-phosphate <=> S-Methyl-5-thio-D-ribulose 1-phosphate (R04420, EC 5.3.1.23). Catalysed by methylthioribose-1-phosphate isomerase: Mefer_0700.
5'-Methylthioadenosine => 5'-S-Methyl-5'-thioinosine. 5'-Methylthioadenosine + H2O <=> 5'-S-Methyl-5'-thioinosine + Ammonia (R09660, EC 3.5.4.31). Catalysed by 5-methylthioadenosine/S-adenosylhomocysteine deaminase: Mefer_1477.
5'-S-Methyl-5'-thioinosine => S-Methyl-5-thio-D-ribose 1-phosphate. 5'-S-Methyl-5'-thioinosine + Orthophosphate <=> Hypoxanthine + S-Methyl-5-thio-D-ribose 1-phosphate (R09668, EC 2.4.2.44). Catalysed by 5'-methylthioinosine phosphorylase: Mefer_0904.
L-Aspartate 4-semialdehyde => L-Homocysteine. Hydrogen sulfide + L-Aspartate 4-semialdehyde + 2 Reduced ferredoxin + 2 H+ <=> L-Homocysteine + H2O + 2 Oxidized ferredoxin (R12505, EC 2.8.1.16). Catalysed by L-aspartate semialdehyde sulfurtransferase: Mefer_0355; L-aspartate semialdehyde sulfurtransferase ferredoxin: Mefer_0356.
L-Homocysteine => S-Inosyl-L-homocysteine. S-Inosyl-L-homocysteine + H2O <=> Inosine + L-Homocysteine (R12588, EC 3.13.1.9). Catalysed by S-inosyl-L-homocysteine hydrolase: Mefer_0890.
S-Inosyl-L-homocysteine => S-Adenosyl-L-homocysteine. S-Adenosyl-L-homocysteine + H2O <=> S-Inosyl-L-homocysteine + Ammonia (R00193, EC 3.5.4.28). Catalysed by 5-methylthioadenosine/S-adenosylhomocysteine deaminase: Mefer_1477.
2-Oxobutanoate <=> (S)-2-Aminobutanoate. (S)-2-Aminobutanoate + 2-Oxoglutarate <=> 2-Oxobutanoate + L-Glutamate (R10991, EC 2.6.1.42). Catalysed by branched-chain amino acid aminotransferase: Mefer_0910.
L-Cysteine <=> Pyruvate. L-Cysteine + H2O <=> Hydrogen sulfide + Pyruvate + Ammonia (R00782, EC 4.4.1.28). Catalysed by L-cysteine desulfidase: Mefer_1194.
3-Sulfino-L-alanine => 3-Sulfinylpyruvate. 3-Sulfino-L-alanine + 2-Oxoglutarate <=> 3-Sulfinylpyruvate + L-Glutamate (R02619, EC 2.6.1.1). Catalysed by aspartate aminotransferase: Mefer_0825.
L-Cysteine <=> Mercaptopyruvate. L-Cysteine + 2-Oxoglutarate <=> Mercaptopyruvate + Glutamate (R00896, EC 2.6.1.1). Catalysed by aspartate aminotransferase: Mefer_0825.
L-Cysteate <=> 3-Sulfopyruvate. L-Cysteate + 2-Oxoglutarate <=> 3-Sulfopyruvate + L-Glutamate (R02433, EC 2.6.1.1). Catalysed by aspartate aminotransferase: Mefer_0825.
3-Phosphonooxypyruvate <=> 3-Phospho-D-glycerate. 3-Phospho-D-glycerate + NAD+ <=> 3-Phosphonooxypyruvate + NADH + H+ (R01513, EC 1.1.1.95). Catalysed by D-3-phosphoglycerate dehydrogenase / 2-oxoglutarate reductase: Mefer_0636.
(2R)-3-Sulfolactate <=> 3-Sulfopyruvate. (2R)-3-Sulfolactate + NAD+ <=> 3-Sulfopyruvate + NADH + H+ (R07136, EC 1.1.1.37). Catalysed by malate dehydrogenase: Mefer_0722.
